Heme A biosynthesis in Falsochrobactrum ovis

Class: Porphyrin-containing compound metabolism. Proteins placed by automatic annotation (unreviewed entries).

Sub-pathway: heme A from heme O
Step 1 of 1: heme a synthase (EC 1.17.99.9). Genes: ctaA (C7374_105146, A0A364JVE8)
  Fe(II)-heme o + 2 A + H2O = Fe(II)-heme a + 2 AH2 [RHEA:63388]
